β-carotene biosynthesis

Organism: Medicago truncatula
Source: MtruncatulaCyc table of 20230103 (computationally predicted pathway/genome database)

Steps:
1. all-trans-lycopene => γ-carotene (EC 5.5.1.19; RXN1F-150)
   no enzyme is linked to this step in the database
2. γ-carotene => β-carotene (EC 5.5.1.19; RXN1F-151)
   no enzyme is linked to this step in the database

Identifier: PWY-5943
Pathway class: C40 Carotenoid Biosynthesis
Part of: superpathway of carotenoid biosynthesis in plants
Evidence in the reference record: computational, experimental
References: PMID 9391170

Summary (from the reference record of this pathway):
General information: Carotenoids with cyclic ends are integral constituents of plants, algae and cyanobacteria photosynthetic reaction centers. Animals, including humans, cannot synthesize carotenoids, although they are an essential source of retinoids and vitamin A. These isoprenoids pigments are lipid-soluble and are involved in a variety of functions including: protection against photooxidative stress through energy-dissipation of excess light absorbed by the antenna pigments; light-harvest for photosynthesis; the prominent lutein, as well as zeaxanthin, are involved in the reduction of cataract and macular degeneration; others are exploited as coloring agents in flowers and fruits to attract pollinators (and in industry as food colorant) and agents of seed dispersal; finally they are precursors for the plant growth hormone abscisic acid and vitamin A (for a succinct review of the applications of carotenoids, see [PMID 15012246]). Carotenoids are C40 isoprenoids which consist of eight isoprene units and can be divided in two major groups: carotene and xanthophylls. Carotenes are linear or cyclized hydrocarbons such as lycopene, α-carotene and β-carotene. Xanthophylls are oxygenated derivatives (epoxy, keto or hydroxyl groups) of carotenes; for example: lutein, zeaxanthin. The carotenoid composition varies from species to species; the concentration and composition of xanthophylls are affected by light intensity and the accumulation of specific carotenoids in fruit and flower chromoplasts is a highly, developmentally regulated process [PMID 12232210, 8485401]. Important carotenoids variations are observed during fruit ripening (for review, see [PMID 10205893]). Higher plant chloroplasts typically accumulate lutein, β-carotene, violaxanthin and neoxanthin in the thylakoid membrane-bound photosystems [PMID 1885603]. β-Carotene is generally found in the reaction center where it plays a critical photoprotective role by quenching triplet chlorophyll and singlet oxygen, and can undergo rapid degradation during photooxidation. Adjacent to the reaction centers, in the core complex proteins, β-carotene and lutein can be found [PMID 1885603, 8444169]. Finally, the surrounding antenna complexes contain xanthophylls (lutein, violaxanthin and neoxanthin) [PMID 1885603, 8444169]. In the chromoplasts of ripening fruits and flower petals, and in the chloroplasts of senescing leaves, the carotenoids are found in membranes or in oil bodies or other structures within the stroma. This pathway: An important branch-point in the biosynthesis of carotenoids lies in the cyclization of the linear, pink all-trans-lycopene into carotenes with all-β-, all-ε- or mixed β and ε rings. The cyclization reactions are catalyzed by lycopene β- or ε-cyclases. These cyclases all share a conserved amino acid sequence signature and bind dinucleotides such as FAD and NADP [PMID 8837512], but otherwise share little resemblance. A single cyclization performed by a lycopene β-cyclase adds a β ring at one end, resulting in γ-carotene. A second cyclization at the other end produces all-trans-β-carotene.
